Root structure development

Organism: Oryza longistaminata
Source: Plant Reactome R-OLO-9640032; GO: root development (GO:0048364)

Inferred computationally, by protein orthology, from the curated rice pathway; names of forms and residue numbers follow that pathway's proteins.

Part of: Vegetative structure development
Sub-pathways:
- Development of root hair
- Primary root development
- Crown root development
- Lateral root development
- Root elongation

Participating genes (sub-pathways included) (29): AMDW01039591.1_FG001, AMDW01040765.1_FG001, KN538682.1_FG266, KN538700.1_FG081, KN538704.1_FG012, KN538775.1_FG007, KN538824.1_FG009, KN538883.1_FG009, KN538917.1_FG012, KN538918.1_FG002, KN538921.1_FG001, KN538983.1_FG001, KN538986.1_FG009, KN539047.1_FG011, KN539152.1_FG009, KN539280.1_FG005, KN539280.1_FG010, KN539280.1_FG012, KN539504.1_FG002, KN539549.1_FG010, KN539605.1_FG007, KN539662.1_FG010, KN539674.1_FG012, KN539865.1_FG003, KN539935.1_FG008, KN540555.1_FG001, KN540690.1_FG004, KN540842.1_FG002, KN540912.1_FG001